A KEGG organism pathway
Organism: Sinomicrobium kalidii (Prokaryotes > Bacteria > Bacteroidota > Sinomicrobium)
Projected from a reference pathway through KEGG orthologs, so not all of it need apply to this organism.
Only part of this genome's gene assignments is listed here.

Interactions and regulation (reference wiring, genes placed by orthology)
  Orthophosphate is linked to LS482_21515 [phoR] (relation type not given).

Genes
  LS482_00405: acetyl-CoA C-acyltransferase [K00626; EC 2.3.1.9]
  LS482_11905: pectinesterase family protein [K01051; EC 3.1.1.11]
  LS482_01060: alkaline phosphatase [K01077; EC 3.1.3.1]
  LS482_17730: alkaline phosphatase family protein [K01113; EC 3.1.3.1]
  LS482_21300: glutaminase [K01425; EC 3.5.1.2]
  kdpA (LS482_01155): potassium-transporting ATPase potassium-binding subunit [K01546]
  kdpB (LS482_01150): potassium-transporting ATPase ATP-binding subunit [K01547; EC 7.2.2.6]
  kdpC (LS482_01145): potassium-transporting ATPase KdpC subunit [K01548]
  LS482_16600: glutamine synthetase beta-grasp domain-containing protein [K01915; EC 6.3.1.2]
  LS482_16605: glutamine synthetase III [K01915; EC 6.3.1.2]
  LS482_11790: polysaccharide biosynthesis/export family protein [K01991]
  dnaA (LS482_00005): chromosomal replication initiator protein [K02313]
  rpoN (LS482_06730): RNA polymerase sigma-54 factor [K03092]
  LS482_21515: HAMP domain-containing histidine kinase [K07636; EC 2.7.13.3]
  LS482_05430: TolC family protein [K12340]
  LS482_14185: TolC family protein [K12340]
  LS482_17415: TolC family protein [K12340]
  ccoN (LS482_13180): cytochrome c oxidase cbb3-type subunit I/II [K15862; EC 7.1.1.9]
  LS482_11795: polysaccharide biosynthesis tyrosine autokinase [K16692; EC 2.7.10.3]
  LS482_00455: RNA polymerase sigma-70 factor [K23514]
  LS482_04925: RNA polymerase sigma-70 factor [K23514]

The pathway described above: Two-component system - Sinomicrobium kalidii
KEGG pathway sinh02020
Class: Environmental Information Processing > Signal transduction
